A KEGG organism pathway
Organism: Sulfurihydrogenibium azorense (Prokaryotes > Bacteria > Aquificota > Sulfurihydrogenibium)
Projected from a reference pathway through KEGG orthologs, so not all of it need apply to this organism.

Reaction sequence 1
(1) D-Glucose 1-phosphate => dTDP-glucose. dTTP + D-Glucose 1-phosphate <=> Diphosphate + dTDP-glucose (R02328, EC 2.7.7.24). Catalysed by glucose-1-phosphate thymidylyltransferase: rfbA (SULAZ_0360).
(2) dTDP-glucose => dTDP-4-oxo-6-deoxy-D-glucose. dTDP-glucose <=> dTDP-4-oxo-6-deoxy-D-glucose + H2O (R06513, EC 4.2.1.46). Catalysed by dTDP-glucose 4,6-dehydratase: rfbB (SULAZ_0364).
(3) dTDP-4-oxo-6-deoxy-D-glucose <=> dTDP-4-dehydro-beta-L-rhamnose (R06514, EC 5.1.3.13). Catalysed by dTDP-4-dehydrorhamnose 3,5-epimerase: rfbC (SULAZ_0363).
(4) dTDP-4-dehydro-beta-L-rhamnose => dTDP-L-rhamnose. dTDP-L-rhamnose + NADP+ <=> dTDP-4-dehydro-beta-L-rhamnose + NADPH + H+ (R02777, EC 1.1.1.133). Catalysed by dTDP-4-dehydrorhamnose reductase: rfbD (SULAZ_0365).

Further reactions
* D-Glucose 6-phosphate <=> 1D-myo-Inositol 3-phosphate (R07324, EC 5.5.1.4). Catalysed by myo-inositol-1-phosphate synthase: SULAZ_1704.
* 1D-myo-Inositol 3-phosphate => myo-Inositol. 1D-myo-Inositol 3-phosphate + H2O <=> myo-Inositol + Orthophosphate (R01187, EC 3.1.3.25). Catalysed by myo-inositol-1(or 4)-monophosphatase: SULAZ_0481.

Compounds on the reference map, across all species
D-Glucose; D-Glucose 6-phosphate; D-Glucose 1-phosphate; myo-Inositol; Streptomycin; dTDP-4-dehydro-beta-L-rhamnose; 2,4,6/3,5-Pentahydroxycyclohexanone; dTDP-glucose; Streptidine 6-phosphate; Streptomycin 6-phosphate; 1-Amino-1-deoxy-scyllo-inositol; Dihydrostreptomycin 6-phosphate; 1-Amino-1-deoxy-scyllo-inositol 4-phosphate; 1-Guanidino-1-deoxy-scyllo-inositol 4-phosphate; 1D-1-Guanidino-3-amino-1,3-dideoxy-scyllo-inositol; dTDP-L-rhamnose; dTDP-L-dihydrostreptose; 1D-myo-Inositol 3-phosphate; 1-Guanidino-1-deoxy-scyllo-inositol; 1D-1-Guanidino-1-deoxy-3-dehydro-scyllo-inositol; O-(1->4)-alpha-L-Dihydrostreptosyl-streptidine 6-phosphate; NDP-N-methyl-L-glucosamine; N1-Amidinostreptamine 6-phosphate; dTDP-4-oxo-6-deoxy-D-glucose

Name of this pathway: Streptomycin biosynthesis - Sulfurihydrogenibium azorense
KEGG pathway saf00521
Class: Metabolism > Biosynthesis of other secondary metabolites

Streptomycin is an aminocyclitol-aminoglycoside antibiotic produced by Streptomyces griseus. Streptomycin consists of aminocyclitol (streptidine), 6-deoxyhexose (streptose), and N-methyl-L-glucosamine moieties, which are formed by independent biosynthetic pathways. All of the moieties are derived from D-glucose. The streptidine moiety is synthesized via myo-inositol, which is then oxidized at C-1 and transaminated to give scyllo-inosamine. After phosphorylation, the compound is transamidinated by arginine. The same procedure is repeated at the C-3 position. The streptose moiety is made from D-glucose via a dTDP-glucose pathway. The exact biosynthetic route for the N-methyl-L-glucosamine moiety is unknown, though the biosynthetic gene cluster have been proposed.

Modules complete in this genome
* dTDP-L-Rha biosynthesis, Glc-1P => dTDP-L-Rha (M00793)

Related pathways
* Polyketide sugar unit biosynthesis
